# Coenzyme metabolism > chlorophyll metabolism > chlorophyll biosynthesis > protochlorophyllide oxidoreductase (POR) activities > light-independent POR complex > component CHL-L

Organism: Physcomitrium patens
Source: MapMan bin assignment (MapMan store resource 542)

Genes assigned to this bin (1):
- q6yxq7|chll_phypa

Identifier: 7.13.1.4.3.2
Parent bin: Coenzyme metabolism > chlorophyll metabolism > chlorophyll biosynthesis > protochlorophyllide oxidoreductase (POR) activities > light-independent POR complex
